Protoporphyrin-IX biosynthesis in Acetobacter okinawensis

Class: Porphyrin-containing compound metabolism. Proteins placed by automatic annotation (unreviewed entries).

Sub-pathway: 5-aminolevulinate from glycine
Step 1 of 1: 5-aminolevulinate synthase (EC 2.3.1.37). Genes: HK26_08700 (A0A252BRB2)
  succinyl-CoA + glycine + H(+) = 5-aminolevulinate + CO2 + CoA [RHEA:12921]

Sub-pathway: coproporphyrinogen-III from 5-aminolevulinate
Step 1 of 4: porphobilinogen synthase (EC 4.2.1.24). Genes: HK26_02055 (A0A252BUF0)
  2 5-aminolevulinate = porphobilinogen + 2 H2O + H(+) [RHEA:24064]
Step 2 of 4: hydroxymethylbilane synthase (EC 2.5.1.61). Genes: hemC (HK26_09420, A0A252BWE3)
  4 porphobilinogen + H2O = hydroxymethylbilane + 4 NH4(+) [RHEA:13185]
Step 4 of 4: uroporphyrinogen decarboxylase (EC 4.1.1.37). Genes: hemE (HK26_09005, A0A252BRK4)
  uroporphyrinogen III + 4 H(+) = coproporphyrinogen III + 4 CO2 [RHEA:19865]

Sub-pathway: protoporphyrinogen-IX from coproporphyrinogen-III (AdoMet route)
Step 1 of 1: coproporphyrinogen dehydrogenase (EC 1.3.98.3). Genes: HK26_05860 (A0A252BSR2)
  coproporphyrinogen III + 2 S-adenosyl-L-methionine = protoporphyrinogen IX + 2 5'-deoxyadenosine + 2 L-methionine + 2 CO2 [RHEA:15425]

Sub-pathway: protoporphyrinogen-IX from coproporphyrinogen-III (O2 route)
Step 1 of 1: coproporphyrinogen oxidase (EC 1.3.3.3). Genes: hemF (HK26_09460, A0A252BW39)
  coproporphyrinogen III + O2 + 2 H(+) = protoporphyrinogen IX + 2 CO2 + 2 H2O [RHEA:18257]

Sub-pathway: protoporphyrin-IX from protoporphyrinogen-IX
Step 1 of 1. Genes: HK26_09015 (A0A252BRP6)
  protoporphyrinogen IX + 3 A = protoporphyrin IX + 3 AH2 [RHEA:62000]
